# Hsd17b11
Organism: Rattus norvegicus (translated from human by orthology)
Evidence: text mining, prediction, high-throughput screens or automatic expansion of pathway diagrams; not curated as such by hand
Identifier: Q6AYS8
Protein name: Estradiol 17-beta-dehydrogenase 11

Text-mined or predicted regulation:
- Transcription factors without a cited paper, each regulates transcription of Hsd17b11: A0A8I5ZMQ8, Ets1, Foxa1, Gata3, Prdm14, Tfap2c [PAZAR, DoRothEA confidence D]; Cebpb [ENCODE-proximal]; Hnf4a [JASPAR, PAZAR, DoRothEA confidence C]; Mbd1, Satb1 [ReMap, DoRothEA confidence D]